Ligand: TFPI
Organism: Canis lupus familiaris

Receptors in cell-cell communication lists:
LRP1: listed by ConnectomeDB2025; inferred from the human pair; PMID 8824219
SDC4: listed by ConnectomeDB2025; inferred from the human pair; PMID 8621465
VLDLR: listed by ConnectomeDB2025; inferred from the human pair; PMID 11278667